A KEGG organism pathway
Organism: Leptospira biflexa serovar Patoc Patoc 1 (Paris) (Prokaryotes > Bacteria > Spirochaetota > Leptospira)
The steps and any description are KEGG's general ones. This genome's genes are matched to them by orthology.

Reaction sequence 1 (genes listed for only part of it):
1. L-Glutamate => 4-Aminobutanoate. Reaction R00261. No gene is listed for this step.
2. 4-Aminobutanoate <=> Succinate semialdehyde. 4-Aminobutanoate + 2-Oxoglutarate <=> Succinate semialdehyde + L-Glutamate (R01648, EC 2.6.1.19). Catalysed by 4-aminobutyrate aminotransferase / (S)-3-amino-2-methylpropionate transaminase / 5-aminovalerate transaminase: gabT (LEPBI_I2655).
3. Succinate semialdehyde => Succinate. Succinate semialdehyde + NAD+ + H2O <=> Succinate + NADH + H+ (R00713, EC 1.2.1.16). Catalysed by succinate-semialdehyde dehydrogenase / glutarate-semialdehyde dehydrogenase: gabD (LEPBI_I2654). Alternatively: Succinate semialdehyde + NADP+ + H2O <=> Succinate + NADPH + H+ (R00714, EC 1.2.1.16, 1.2.1.79). Catalysed by succinate-semialdehyde dehydrogenase / glutarate-semialdehyde dehydrogenase: gabD.

Further reactions:
  Acetyl-CoA <=> Acetoacetyl-CoA. 2 Acetyl-CoA <=> CoA + Acetoacetyl-CoA (R00238, EC 2.3.1.9). Catalysed by acetyl-CoA C-acetyltransferase: fadA2 (LEPBI_I0598), LEPBI_I1790, fadA1 (LEPBI_I3403).
  (S)-3-Hydroxy-3-methylglutaryl-CoA => Acetoacetate + Acetyl-CoA. (S)-3-Hydroxy-3-methylglutaryl-CoA <=> Acetyl-CoA + Acetoacetate (R01360, EC 4.1.3.4). Catalysed by hydroxymethylglutaryl-CoA lyase: mvaB (LEPBI_I1932).
  Acetoacetate => Acetoacetyl-CoA. ATP + Acetoacetate + CoA <=> AMP + Diphosphate + Acetoacetyl-CoA (R01357, EC 6.2.1.16). Catalysed by acetoacetyl-CoA synthetase: acsA1 (LEPBI_I3095).
  Propan-2-ol <=> Acetone. Propan-2-ol + NAD+ <=> Acetone + NADH + H+ (R10703, EC 1.1.1.-). Catalysed by alcohol dehydrogenase: LEPBI_I3053.
  Succinate <=> Fumarate. Quinone + Succinate <=> Hydroquinone + Fumarate (R02164, EC 1.3.5.1). Catalysed by succinate dehydrogenase flavoprotein subunit: sdhA2 (LEPBI_I3136), sdhA1 (LEPBI_I1698); succinate dehydrogenase iron-sulfur subunit: sdhB (LEPBI_I1699); succinate dehydrogenase cytochrome b subunit: sdhC (LEPBI_I1697).
  Pyruvate => (S)-2-Acetolactate. (S)-2-Acetolactate + CO2 <=> 2 Pyruvate (R00226, EC 2.2.1.6). Catalysed by acetolactate synthase I/II/III large subunit: ilvI (LEPBI_I0605), ilvB1 (LEPBI_I0792), ilvB2 (LEPBI_I2362); acetolactate synthase I/III small subunit: ilvH (LEPBI_I2361).
  Crotonoyl-CoA <=> (S)-3-Hydroxybutanoyl-CoA. (S)-3-Hydroxybutanoyl-CoA <=> Crotonoyl-CoA + H2O (R03026, EC 4.2.1.150). Catalysed by short-chain-enoyl-CoA hydratase: crt (LEPBI_I0927), LEPBI_I0108.
  (R)-3-Hydroxybutanoyl-CoA <=> Crotonoyl-CoA. (R)-3-Hydroxybutanoyl-CoA <=> Crotonoyl-CoA + H2O (R03027, EC 4.2.1.55). Catalysed by 3-hydroxybutyryl-CoA dehydratase: LEPBI_I1114.

This pathway is Butanoate metabolism - Leptospira biflexa serovar Patoc Patoc 1 (Paris).
KEGG pathway lbi00650
Class: Metabolism > Carbohydrate metabolism
